# Ether lipid metabolism - Macrobrachium nipponense (oriental river prawn)
KEGG pathway mnz00565
Organism: Macrobrachium nipponense (oriental river prawn) (Eukaryotes > Animals > other Arthropods > Crustaceans)
Genes are placed on KEGG's reference pathway by orthology. The organism may not use every step.
Class: Metabolism > Lipid metabolism

## Reactions
  O-1-Alk-1-enyl-2-acyl-sn-glycero-3-phosphoethanolamine => 1-(1-Alkenyl)-sn-glycero-3-phosphoethanolamine. O-1-Alk-1-enyl-2-acyl-sn-glycero-3-phosphoethanolamine + H2O <=> 1-(1-Alkenyl)-sn-glycero-3-phosphoethanolamine + Carboxylate (R07379, EC 3.1.1.4). Catalysed by secretory phospholipase A2: GXIVsPLA2 (135202932), 135204290, 135220639, 135207342, 135224496, 135197795; cytosolic phospholipase A2: 135215626; calcium-independent phospholipase A2: 135204591, 135204774, 135225270.
  1-(1-Alkenyl)-sn-glycero-3-phosphoethanolamine => 1-(1-Alkenyl)-sn-glycerol. 1-(1-Alkenyl)-sn-glycero-3-phosphoethanolamine + H2O <=> 1-(1-Alkenyl)-sn-glycerol + Ethanolamine phosphate (R07380, EC 3.1.4.-). Catalysed by ectonucleotide pyrophosphatase/phosphodiesterase family member 6: 135221663, 135221785, 135221786, 135212787.
  1-(1-Alkenyl)-sn-glycero-3-phosphoethanolamine => 1-(1-Alkenyl)-sn-glycero-3-phosphate. 1-(1-Alkenyl)-sn-glycero-3-phosphoethanolamine + H2O <=> 1-(1-Alkenyl)-sn-glycero-3-phosphate + Ethanolamine (R07388, EC 3.1.4.39). Catalysed by lysophospholipase D: 135204282.
  O-1-Alk-1-enyl-2-acyl-sn-glycero-3-phosphoethanolamine <=> 1-Alkenyl-2-acylglycerol. O-1-Alk-1-enyl-2-acyl-sn-glycero-3-phosphoethanolamine + CMP <=> 1-Alkenyl-2-acylglycerol + CDP-ethanolamine (R07384, EC 2.7.8.1). Catalysed by ethanolaminephosphotransferase: 135218308, bbc (135219427).
  O-1-Alk-1-enyl-2-acyl-sn-glycero-3-phosphoethanolamine => 2-Acyl-1-(1-alkenyl)-sn-glycero-3-phosphate. O-1-Alk-1-enyl-2-acyl-sn-glycero-3-phosphoethanolamine + H2O <=> 2-Acyl-1-(1-alkenyl)-sn-glycero-3-phosphate + Ethanolamine (R07385, EC 3.1.4.4). Catalysed by phospholipase D1/2: 135214959, 135222706, 135222708, 135222709; phospholipase D3/4: 135203166.
  2-Acetyl-1-alkyl-sn-glycero-3-phosphocholine => 1-Organyl-2-lyso-sn-glycero-3-phosphocholine. 2-Acetyl-1-alkyl-sn-glycero-3-phosphocholine + H2O <=> 1-Organyl-2-lyso-sn-glycero-3-phosphocholine + Acetate (R04452, EC 3.1.1.47). Catalysed by platelet-activating factor acetylhydrolase: 135200059, 135200749, 135200750; platelet-activating factor acetylhydrolase IB subunit alpha: Lis-1 (135197176), 135197179; platelet-activating factor acetylhydrolase IB subunit beta/gamma: Paf-AHalpha (135207869).
  1-Organyl-2-lyso-sn-glycero-3-phosphocholine => 2-Acetyl-1-alkyl-sn-glycero-3-phosphocholine. Acetyl-CoA + 1-Organyl-2-lyso-sn-glycero-3-phosphocholine <=> CoA + 2-Acetyl-1-alkyl-sn-glycero-3-phosphocholine (R03437, EC 2.3.1.67). Catalysed by lysophosphatidylcholine acyltransferase / lyso-PAF acetyltransferase: LPCAT (135212060).
  1-Organyl-2-lyso-sn-glycero-3-phosphocholine => 1-Radyl-2-acyl-sn-glycero-3-phosphocholine. Acyl-CoA + 1-Organyl-2-lyso-sn-glycero-3-phosphocholine <=> CoA + 1-Radyl-2-acyl-sn-glycero-3-phosphocholine (R03438, EC 2.3.1.23). Catalysed by lysophosphatidylcholine acyltransferase / lyso-PAF acetyltransferase: LPCAT.
  1-Radyl-2-acyl-sn-glycero-3-phosphocholine => 1-Organyl-2-lyso-sn-glycero-3-phosphocholine. 1-Radyl-2-acyl-sn-glycero-3-phosphocholine + H2O <=> 1-Organyl-2-lyso-sn-glycero-3-phosphocholine + Carboxylate (R07387, EC 3.1.1.4). Catalysed by secretory phospholipase A2: GXIVsPLA2, 135204290, 135220639, 135207342, 135224496, 135197795; cytosolic phospholipase A2: 135215626; calcium-independent phospholipase A2: 135204591, 135204774, 135225270.
  2-Acyl-1-alkyl-sn-glycero-3-phosphate => 1-Alkyl-2-acylglycerol. 2-Acyl-1-alkyl-sn-glycero-3-phosphate + H2O <=> 1-Alkyl-2-acylglycerol + Orthophosphate (R04162, EC 3.1.3.4). Catalysed by phospholipid phosphatase: 135214752, 135214753, 135214914, 135215648.
  1-Alkyl-2-acylglycerol => 1-Alkyl-2-acylglycerophosphoethanolamine. CDP-ethanolamine + 1-Alkyl-2-acylglycerol <=> CMP + 1-Alkyl-2-acylglycerophosphoethanolamine (R06364, EC 2.7.8.1). Catalysed by ethanolaminephosphotransferase: 135218308, bbc.
  1-Alkyl-2-acylglycerophosphoethanolamine => O-1-Alk-1-enyl-2-acyl-sn-glycero-3-phosphoethanolamine. 1-Alkyl-2-acylglycerophosphoethanolamine + 2 Ferrocytochrome b5 + Oxygen + 2 H+ <=> O-1-Alk-1-enyl-2-acyl-sn-glycero-3-phosphoethanolamine + 2 Ferricytochrome b5 + 2 H2O (R04571, EC 1.14.19.77). Catalysed by plasmanylethanolamine desaturase: Kua (135206236).
  Galactosyl-1-alkyl-2-acylglycerol => Seminolipid. 3'-Phosphoadenylyl sulfate + Galactosyl-1-alkyl-2-acylglycerol <=> Adenosine 3',5'-bisphosphate + Seminolipid (R10805, EC 2.8.2.11). Catalysed by galactosylceramide sulfotransferase: 135214295, 135216839, 135220905, 135198157, 135212925.
  Acylglycerone phosphate => O-Alkylglycerone phosphate. Acylglycerone phosphate + Long-chain alcohol <=> O-Alkylglycerone phosphate + Long-chain acid anion (R04311, EC 2.5.1.26). Catalysed by alkyldihydroxyacetonephosphate synthase: Agps (135212073).
